A KEGG organism pathway
Organism: Snodgrassella communis (Prokaryotes > Bacteria > Betaproteobacteria > Snodgrassella)
The steps and any description are KEGG's general ones. This genome's genes are matched to them by orthology.
Only part of this genome's gene assignments is listed here.

[Interactions and regulation (reference wiring, genes placed by orthology)]
* ptsP activates PYG29_10355 [ptsH] by phosphorylation.
* PYG29_10355 [ptsH] activates PYG29_10360 [manXa] by phosphorylation.
* PYG29_10360 [manXa] is linked to D-Mannose 6-phosphate (relation type not given).
* D-Mannose is linked to PYG29_10360 [manXa] (relation type not given).
* Nitrogen is linked to ptsN (relation type not given).

[Genes]
* PYG29_10355: HPr family phosphocarrier protein [K02784]
* PYG29_10360: PTS mannose transporter subunit IIA [K02793; EC 2.7.1.191]
* ptsN (PYG29_06865): PTS IIA-like nitrogen regulatory protein PtsN [K02806; EC 2.7.1.-]
* ptsP (PYG29_10350): phosphoenolpyruvate--protein phosphotransferase [K08483; EC 2.7.3.9]

This pathway is Phosphotransferase system (PTS) - Snodgrassella communis.
KEGG pathway scom02060
Class: Environmental Information Processing > Membrane transport
